N-acetylmuramate degradation in Corallococcus aberystwythensis

Class: Amino-sugar metabolism. Proteins placed by automatic annotation (unreviewed entries).

Member: N-acetylmuramic acid 6-phosphate etherase (EC 4.2.1.126). Genes: murQ (D7W81_38290, A0A3A8PIB0)
  N-acetyl-D-muramate 6-phosphate + H2O = N-acetyl-D-glucosamine 6-phosphate + (R)-lactate [RHEA:26410]
